Organism: Maridesulfovibrio salexigens DSM 2638, genome GCF_000023445.1 (Thermodesulfobacteriota); 8 of 16 orthologous groups of one pathway present.

- RpoA, DNA-directed RNA polymerase, alpha subunit/40 kD subunit (COG0202): DESAL_RS06095 (WP_015851092.1, 346 aa)
- RpoB, DNA-directed RNA polymerase, beta subunit/140 kD subunit (COG0085): DESAL_RS05940 (WP_015851061.1, 1366 aa)
- RpoC, DNA-directed RNA polymerase, beta' subunit/160 kD subunit (COG0086): DESAL_RS05945 (WP_015851062.1, 1385 aa)
- RpoD, DNA-directed RNA polymerase, sigma subunit (sigma70/sigma32) (COG0568): DESAL_RS08075 (WP_015851490.1, 585 aa), DESAL_RS18650 (WP_015853524.1, 322 aa)
- RpoE, DNA-directed RNA polymerase specialized sigma subunit, sigma24 family (COG1595): DESAL_RS04730 (WP_015850823.1, 181 aa), DESAL_RS14695 (WP_015852769.1, 201 aa), DESAL_RS19570 (WP_015850395.1, 195 aa)
- RpoN, DNA-directed RNA polymerase specialized sigma subunit, sigma54 homolog (COG1508): DESAL_RS11355 (WP_015852127.1, 471 aa)
- RpoZ, DNA-directed RNA polymerase, subunit K/omega (COG1758): DESAL_RS13045 (WP_015852459.1, 73 aa)
- FliA, DNA-directed RNA polymerase specialized sigma subunit (COG1191): DESAL_RS13090 (WP_015852468.1, 263 aa)
Not found in this genome: RpoE (COG3343), RpoEps (COG5503), RpoF (COG1460), RPB5 (COG2012), RPB7 (COG1095), RPB9 (COG1594), RPB11 (COG1761), RPC10 (COG1996)

Pathway or system: RNA polymerase.
